Glyoxylate cycle in Chloroflexus aurantiacus J-10-fl

Class: Carbohydrate metabolism. Proteins placed by automatic annotation (unreviewed entries).

Sub-pathway: (S)-malate from isocitrate
Step 2 of 2: malate synthase (EC 2.3.3.9). Genes: Caur_2969 (A9WG14)
  glyoxylate + acetyl-CoA + H2O = (S)-malate + CoA + H(+) [RHEA:18181]
